Organism: Sulfurivirga caldicuralii. Proteins placed by automatic annotation (unreviewed entries).

Member: 6-carboxytetrahydropterin synthase (EC 4.1.2.50). Genes: SAMN05443662_0943 (A0A1N6F6H9)
  7,8-dihydroneopterin 3'-triphosphate + H2O = 6-carboxy-5,6,7,8-tetrahydropterin + triphosphate + acetaldehyde + 2 H(+) [RHEA:27966]
Member: 7-carboxy-7-deazaguanine synthase (EC 4.3.99.3). Genes: queE (SAMN05443662_0737, A0A1N6ERW5)
  6-carboxy-5,6,7,8-tetrahydropterin + H(+) = 7-carboxy-7-carbaguanine + NH4(+) [RHEA:27974]
Member: 7-cyano-7-deazaguanine synthase (EC 6.3.4.20). Genes: queC (SAMN05443662_0723, A0A1N6ER20)
  7-carboxy-7-carbaguanine + NH4(+) + 2 ATP = 7-cyano-7-carbaguanine + 2 AMP + 2 diphosphate + 2 H(+) [RHEA:27982]

Pathway: 7-cyano-7-deazaguanine biosynthesis (purine metabolism) in Sulfurivirga caldicuralii.
